# Bacterial chemotaxis - Metabacillus litoralis
KEGG pathway mlit02030
Organism: Metabacillus litoralis (Prokaryotes > Bacteria > Bacilli > Metabacillus)
Projected from a reference pathway through KEGG orthologs, so not all of it need apply to this organism.
Class: Cellular Processes > Cell motility

## Interactions and regulation (reference wiring, genes placed by orthology)
  Key: -> activation, -| inhibition, => induced expression, =| repressed expression, --- binding, -+- dissociation, ..> indirect effect, -/- lost interaction, ... state change.
  KDJ21_009460 [cheA]/KDJ21_021100 [cheA] -> KDJ21_009450 [cheY]/KDJ21_020620 [cheY]/KDJ21_021150 [cheY]; KDJ21_009475 [cheB]/KDJ21_021105 [cheB]/KDJ21_001500 [cheBR]; KDJ21_022555 [cheV] (phosphorylation)
  KDJ21_009475 [cheB]/KDJ21_021105 [cheB]/KDJ21_001500 [cheBR] -> KDJ21_006390 [mcp] group (KDJ21_006390 [mcp], KDJ21_006585 [mcp], KDJ21_007355 [mcp], KDJ21_007395 [mcp], KDJ21_007600 [mcp], KDJ21_008630 [mcp], KDJ21_008770 [mcp], KDJ21_009035 [mcp], KDJ21_009425 [mcp], KDJ21_017455 [mcp], KDJ21_019110 [mcp], KDJ21_022325 [mcp], KDJ21_024210 [mcp], KDJ21_026380 [mcp]) (demethylation, inhibition)
  KDJ21_006390 [mcp] group -> the complex of KDJ21_009455 [cheW]/KDJ21_014030 [cheW]/KDJ21_021095 [cheW] + KDJ21_009460 [cheA]/KDJ21_021100 [cheA]
  KDJ21_009450 [cheY]/KDJ21_020620 [cheY]/KDJ21_021150 [cheY] ..> the complex of fliY + fliM + fliG
  KDJ21_009450 [cheY]/KDJ21_020620 [cheY]/KDJ21_021150 [cheY] -+- KDJ21_021090 [cheC]
  KDJ21_021090 [cheC] --- KDJ21_021085 [cheD]
  KDJ21_021085 [cheD] -> KDJ21_006390 [mcp] group
  the complex of fliY + fliM + fliG ..> the complex of motA + motB
  KDJ21_003035 [cheR]/KDJ21_009470 [cheR]/KDJ21_001500 [cheBR] -> KDJ21_006390 [mcp] group (methylation, inhibition)
  KDJ21_009445 [cheX] -| KDJ21_009450 [cheY]/KDJ21_020620 [cheY]/KDJ21_021150 [cheY] (dephosphorylation)
  fliY -| KDJ21_009450 [cheY]/KDJ21_020620 [cheY]/KDJ21_021150 [cheY] (dephosphorylation)
  D-Ribose -> rbsB/KDJ21_026290 [rbsB]
  Dipeptide -> KDJ21_013690 [dppA]

## Genes
  KDJ21_006390: methyl-accepting chemotaxis protein [K03406]
  KDJ21_006585: methyl-accepting chemotaxis protein [K03406]
  KDJ21_007355: methyl-accepting chemotaxis protein [K03406]
  KDJ21_007395: methyl-accepting chemotaxis protein [K03406]
  KDJ21_007600: methyl-accepting chemotaxis protein [K03406]
  KDJ21_008630: methyl-accepting chemotaxis protein [K03406]
  KDJ21_008770: methyl-accepting chemotaxis protein [K03406]
  KDJ21_009035: methyl-accepting chemotaxis protein [K03406]
  KDJ21_009425: methyl-accepting chemotaxis protein [K03406]
  KDJ21_017455: methyl-accepting chemotaxis protein [K03406]
  KDJ21_019110: methyl-accepting chemotaxis protein [K03406]
  KDJ21_022325: methyl-accepting chemotaxis protein [K03406]
  KDJ21_024210: methyl-accepting chemotaxis protein [K03406]
  KDJ21_026380: methyl-accepting chemotaxis protein [K03406]
  rbsB (KDJ21_008105): ribose ABC transporter substrate-binding protein RbsB [K10439]
  KDJ21_026290: substrate-binding domain-containing protein [K10439]
  KDJ21_013690: ABC transporter substrate-binding protein [K12368]
  KDJ21_009460: chemotaxis protein CheW [K03407; EC 2.7.13.3]
  KDJ21_021100: chemotaxis protein CheA [K03407; EC 2.7.13.3]
  KDJ21_009455: chemotaxis protein CheW [K03408]
  KDJ21_014030: chemotaxis protein CheW [K03408]
  KDJ21_021095: chemotaxis protein CheW [K03408]
  KDJ21_009450: response regulator [K03413]
  KDJ21_020620: response regulator [K03413]
  KDJ21_021150: response regulator [K03413]
  KDJ21_021090: chemotaxis protein CheC [K03410]
  KDJ21_009445: chemotaxis protein CheX [K03409]
  KDJ21_009475: chemotaxis response regulator protein-glutamate methylesterase [K03412; EC 3.1.1.61, 3.5.1.44]
  KDJ21_021105: chemotaxis response regulator protein-glutamate methylesterase [K03412; EC 3.1.1.61, 3.5.1.44]
  KDJ21_001500: PAS domain-containing protein [K13924; EC 2.1.1.80, 3.1.1.61]
  KDJ21_022555: chemotaxis protein [K03415]
  KDJ21_021085: chemotaxis protein CheD [K03411; EC 3.5.1.44]
  KDJ21_003035: protein-glutamate O-methyltransferase CheR [K00575; EC 2.1.1.80]
  KDJ21_009470: protein-glutamate O-methyltransferase CheR [K00575; EC 2.1.1.80]
  fliG (KDJ21_021215): flagellar motor switch protein FliG [K02410]
  fliM (KDJ21_021160): flagellar motor switch protein FliM [K02416]
  fliY (KDJ21_021155): flagellar motor switch phosphatase FliY [K02417]
  motA (KDJ21_022955): flagellar motor stator protein MotA [K02556]
  motB (KDJ21_022960): flagellar motor protein MotB [K02557]
